Organism: Aramus guarauna. Proteins placed by automatic annotation (unreviewed entries).

Member: aldose 1-epimerase (EC 5.1.3.3). Genes: Galm (ARAGUA_R03994, A0A7L1TAW8)
  alpha-D-glucose = beta-D-glucose [RHEA:10264]
  alpha-D-galactose = beta-D-galactose [RHEA:28675]
Member: UDP-glucose 4-epimerase (EC 5.1.3.2); UDP-N-acetylglucosamine 4-epimerase (EC 5.1.3.7). Genes: Gale (ARAGUA_R10823, A0A7L1SLT2)
  UDP-alpha-D-glucose = UDP-alpha-D-galactose [RHEA:22168]
  UDP-N-acetyl-alpha-D-glucosamine = UDP-N-acetyl-alpha-D-galactosamine [RHEA:20517]

Pathway: galactose metabolism (carbohydrate metabolism) in Aramus guarauna.
